Hydrogen sulfide biosynthesis in Candidatus Blochmanniella floridana

Class: Sulfur metabolism. Proteins placed by automatic annotation (unreviewed entries).

Sub-pathway: sulfite from sulfate
Step 2 of 3: adenylyl-sulfate kinase (EC 2.7.1.25). Genes: cysC (Bfl164, Q7VQG6)
  adenosine 5'-phosphosulfate + ATP = 3'-phosphoadenylyl sulfate + ADP + H(+) [RHEA:24152]
Step 3 of 3: phosphoadenylyl-sulfate reductase (thioredoxin) (EC 1.8.4.8). Genes: cysH (Bfl160, Q7VQH0)
  [thioredoxin]-disulfide + sulfite + adenosine 3',5'-bisphosphate + 2 H(+) = [thioredoxin]-dithiol + 3'-phosphoadenylyl sulfate [RHEA:11724]
